AMP biosynthesis via de novo pathway in Tistrella mobilis KA081020-065

Class: Purine metabolism. Proteins placed by automatic annotation (unreviewed entries).

Sub-pathway: AMP from IMP
Step 1 of 2: adenylosuccinate synthase (EC 6.3.4.4). Genes: purA (TMO_0921, I3TJ22)
  IMP + L-aspartate + GTP = N(6)-(1,2-dicarboxyethyl)-AMP + GDP + phosphate + 2 H(+) [RHEA:15753]
Step 2 of 2: adenylosuccinate lyase (EC 4.3.2.2). Genes: purB (TMO_2252, I3TMV2)
  N(6)-(1,2-dicarboxyethyl)-AMP = fumarate + AMP [RHEA:16853]
  (2S)-2-[5-amino-1-(5-phospho-beta-D-ribosyl)imidazole-4-carboxamido]succinate = 5-amino-1-(5-phospho-beta-D-ribosyl)imidazole-4-carboxamide + fumarate [RHEA:23920]
